MapMan bin: Protein modification > phosphorylation > TKL protein kinase superfamily > protein kinase (LRR-XI)
Species: Chenopodium quinoa
Database: MapMan bin assignment (PLAZA 5.0)
Identifier: 18.4.1.11
Parent bin: Protein modification > phosphorylation > TKL protein kinase superfamily

Genes assigned to this bin (44):
AUR62000279, AUR62006627, AUR62006984, AUR62008890, AUR62011202, AUR62011270, AUR62013285, AUR62024381, AUR62026625, AUR62031078, AUR62034879, AUR62034952, AUR62035311, AUR62035397, AUR62035648, AUR62035761, AUR62040553, AUR62040755, LOC110685472, LOC110686354, LOC110688742, LOC110689292, LOC110689705, LOC110693675, LOC110700354,
LOC110701412, LOC110703815, LOC110704738, LOC110705555, LOC110706399, LOC110707060, LOC110713318, LOC110713341, LOC110714492, LOC110717884, LOC110721131, LOC110722349, LOC110725251, LOC110727377, LOC110727602, LOC110728022, LOC110731859, LOC110736723, LOC110736734
